Organism: Salinimonas iocasae. Proteins placed by automatic annotation (unreviewed entries).

Member: glucuronate isomerase (EC 5.3.1.12). Genes: uxaC (FBQ74_01355, A0A5B7Y989)
  aldehydo-D-galacturonate = keto-D-tagaturonate [RHEA:27702]
  D-glucuronate = D-fructuronate [RHEA:13049]

Pathway: pentose and glucuronate interconversion (carbohydrate metabolism) in Salinimonas iocasae.
